One subsystem of 71388.4 (emmamglass/ProbioticsAndWomensHealth), a genome-scale metabolic model of Vibrio halioticoli: 11 reactions and 11 genes.
The model file names no subsystems; reactions are grouped by the subsystem or pathway that their identifiers have in BiGG, VMH, KEGG or MetaCyc, so a group may be only a fragment of its pathway.
Gene identifiers with a prefix, such as azz:DEW08_08080, appear to be sequence matches in KEGG and can belong to other species.

reaction | equation | compartment | EC | gene rule | PMID
(E)-4-hydroxy-3-methylbut-2-en-1-yl-diphosphate:oxidized ferredoxin | 2-C-methyl-D-erythritol2-4-cyclodiphosphate + 2 Reducedferredoxin + 2 H+ <-> 1-Hydroxy-2-methyl-2-butenyl 4-diphosphate + 2 Oxidizedferredoxin + H2O | cytosol | 1.17.7.1 | azz:DEW08_08080 or vbr:A6E01_10270 | -
(E)-4-hydroxy-3-methylbut-2-en-1-yl diphosphate reductase | NADH + H+ + 1-Hydroxy-2-methyl-2-butenyl 4-diphosphate -> DMAPP + H2O + NAD | cytosol | 1.17.1.2 | sth:STH1670 or vbr:A6E01_02365 | -
(2E,6E)-farnesyl diphosphate synthetase | Isopentenyldiphosphate + DMAPP -> PPi + H+ + Geranyldiphosphate | cytosol | 2.5.1.1 | vbr:A6E01_09855 | -
(2E,6E)-farnesyl diphosphate synthase | Geranyldiphosphate + Isopentenyldiphosphate -> PPi + H+ + Farnesyldiphosphate | cytosol | 2.5.1.10 | vbr:A6E01_09855 | -
(2E,6E)-Farnesyl-Diphosphate:Isopentenyl-Diphosphate Farnesyltranstransferase (Adding 5 Isopentenyl Units) | Farnesyldiphosphate + 5 Isopentenyldiphosphate -> Farnesylfarnesylgeraniol + 5 PPi + 5 H+ | cytosol | 2.5.1.90 | vbr:A6E01_01540 | -
(E)-4-hydroxy-3-methylbut-2-en-1-yl diphosphate reductase | NADPH + H+ + 1-Hydroxy-2-methyl-2-butenyl 4-diphosphate -> Isopentenyldiphosphate + H2O + NADP | cytosol | 1.17.1.2 | sth:STH1670 or vbr:A6E01_02365 | -
Di-Trans,Poly-Cis-Decaprenyl-Diphosphate:Isopentenyl-Diphosphate | trans,trans,cis-Geranylgeranyl diphosphate + 7 Isopentenyldiphosphate -> 7 PPi + 7 H+ + Bactoprenyl diphosphate | cytosol | 2.5.1.31 | vbr:A6E01_09705 | -
2-C-methyl-D-erythritol 2,4-cyclodiphosphate synthase | CMP + 2-C-methyl-D-erythritol2-4-cyclodiphosphate -> 2-phospho-4--cytidine5-diphospho-2-C-methyl-D-erythritol | cytosol | 4.6.1.12 | vbr:A6E01_10835 | -
Cdp-Me Kinase | 4--cytidine5-diphospho-2-C-methyl-D-erythritol + ATP <-> ADP + H+ + 2-phospho-4--cytidine5-diphospho-2-C-methyl-D-erythritol | cytosol | 2.7.1.148 | vbr:A6E01_03460 | -
(R)-Mevalonate:NADP+ oxidoreductase (CoA acylating) | Mevalonic acid + 2 NADP + CoA <-> HMG-CoA + 2 NADPH + 2 H+ | cytosol | 1.1.1.34 | vbr:A6E01_00555 | -
1-Deoxy-D-xylulose-5-phosphate isomeroreductase | 2-C-methyl-D-erythritol4-phosphate + NADP <-> NADPH + H+ + 1-deoxy-D-xylulose5-phosphate | cytosol | 1.1.1.267 | vbr:A6E01_09695 | -

Genes: azz:DEW08_08080, vbr:A6E01_10270, vbr:A6E01_10835, vbr:A6E01_03460, sth:STH1670, vbr:A6E01_02365, vbr:A6E01_09705, vbr:A6E01_01540, vbr:A6E01_00555, vbr:A6E01_09855, vbr:A6E01_09695

Subsystem: Terpenoid backbone biosynthesis